A KEGG organism pathway
Organism: Paraglaciecola psychrophila (Prokaryotes > Bacteria > other Gammaproteobacteria > Paraglaciecola)
Derived from the reference map by orthology, which does not show that the pathway is active here.

Reaction sequence 1:
(1) L-Leucine <=> 4-Methyl-2-oxopentanoate. L-Leucine + 2-Oxoglutarate <=> 4-Methyl-2-oxopentanoate + L-Glutamate (R01090, EC 2.6.1.42). Catalysed by branched-chain amino acid aminotransferase: C427_3917.
(2) 4-Methyl-2-oxopentanoate + Enzyme N6-(lipoyl)lysine => [Dihydrolipoyllysine-residue (2-methylpropanoyl)transferase] S-(3-methylbutanoyl)dihydrolipoyllysine. 4-Methyl-2-oxopentanoate + Thiamin diphosphate <=> 3-Methyl-1-hydroxybutyl-ThPP + CO2 (R07601, EC 1.2.4.4). Catalysed by 2-oxoisovalerate dehydrogenase E1 component subunit alpha: C427_2947; 2-oxoisovalerate dehydrogenase E1 component subunit beta: bkdA2 (C427_2946); 2-oxoisovalerate dehydrogenase E1 component: C427_1074. Then: 3-Methyl-1-hydroxybutyl-ThPP + Enzyme N6-(lipoyl)lysine <=> [Dihydrolipoyllysine-residue (2-methylpropanoyl)transferase] S-(3-methylbutanoyl)dihydrolipoyllysine + Thiamin diphosphate (R07602, EC 1.2.4.4). Catalysed by 2-oxoisovalerate dehydrogenase E1 component subunit alpha: C427_2947; 2-oxoisovalerate dehydrogenase E1 component subunit beta: bkdA2; 2-oxoisovalerate dehydrogenase E1 component: C427_1074.
(3) [Dihydrolipoyllysine-residue (2-methylpropanoyl)transferase] S-(3-methylbutanoyl)dihydrolipoyllysine => 3-Methylbutanoyl-CoA + Enzyme N6-(dihydrolipoyl)lysine. 3-Methylbutanoyl-CoA + Enzyme N6-(dihydrolipoyl)lysine <=> CoA + [Dihydrolipoyllysine-residue (2-methylpropanoyl)transferase] S-(3-methylbutanoyl)dihydrolipoyllysine (R04097, EC 2.3.1.168). Catalysed by 2-oxoisovalerate dehydrogenase E2 component (dihydrolipoyl transacylase): C427_2945.
(4) Enzyme N6-(dihydrolipoyl)lysine => Enzyme N6-(lipoyl)lysine. Enzyme N6-(dihydrolipoyl)lysine + NAD+ <=> Enzyme N6-(lipoyl)lysine + NADH + H+ (R07618, EC 1.8.1.4). Catalysed by dihydrolipoyl dehydrogenase: C427_1450.
(5) From the product of step 3: 3-Methylbutanoyl-CoA => 3-Methylcrotonyl-CoA. 3-Methylbutanoyl-CoA + FAD <=> 3-Methylcrotonyl-CoA + FADH2 (R04095, EC 1.3.8.4, 1.3.8.7). Catalysed by acyl-CoA dehydrogenase: C427_0823, C427_1313, C427_2998, C427_3929; isovaleryl-CoA dehydrogenase: C427_4027.
(6) 3-Methylcrotonyl-CoA => 3-Methylglutaconyl-CoA. ATP + 3-Methylcrotonyl-CoA + HCO3- <=> ADP + Orthophosphate + 3-Methylglutaconyl-CoA (R04138, EC 6.4.1.4). Catalysed by 3-methylcrotonyl-CoA carboxylase alpha subunit: mccA (C427_4030); 3-methylcrotonyl-CoA carboxylase beta subunit: C427_4028.
(7) 3-Methylglutaconyl-CoA <=> (S)-3-Hydroxy-3-methylglutaryl-CoA. (S)-3-Hydroxy-3-methylglutaryl-CoA <=> 3-Methylglutaconyl-CoA + H2O (R02085, EC 4.2.1.18). Catalysed by methylglutaconyl-CoA hydratase: C427_4029.
(8) (S)-3-Hydroxy-3-methylglutaryl-CoA => Acetoacetate. (S)-3-Hydroxy-3-methylglutaryl-CoA <=> Acetyl-CoA + Acetoacetate (R01360, EC 4.1.3.4). Catalysed by hydroxymethylglutaryl-CoA lyase: hmgL1 (C427_4031).

Further reactions:
  L-Leucine <=> 4-Methyl-2-oxopentanoate. L-Leucine + H2O + NAD+ <=> 4-Methyl-2-oxopentanoate + Ammonia + NADH + H+ (R01088, EC 1.4.1.9). Catalysed by leucine dehydrogenase: C427_3613.
  3-Methyl-2-oxobutanoic acid + Thiamin diphosphate => 2-Methyl-1-hydroxypropyl-ThPP. 3-Methyl-2-oxobutanoic acid + Thiamin diphosphate <=> 2-Methyl-1-hydroxypropyl-ThPP + CO2 (R07599, EC 1.2.4.4). Catalysed by 2-oxoisovalerate dehydrogenase E1 component subunit alpha: C427_2947; 2-oxoisovalerate dehydrogenase E1 component subunit beta: bkdA2; 2-oxoisovalerate dehydrogenase E1 component: C427_1074.
  2-Methyl-1-hydroxypropyl-ThPP + Enzyme N6-(lipoyl)lysine <=> [Dihydrolipoyllysine-residue (2-methylpropanoyl)transferase] S-(2-methylpropanoyl)dihydrolipoyllysine + Thiamin diphosphate (R07600, EC 1.2.4.4). Catalysed by 2-oxoisovalerate dehydrogenase E1 component subunit alpha: C427_2947; 2-oxoisovalerate dehydrogenase E1 component subunit beta: bkdA2; 2-oxoisovalerate dehydrogenase E1 component: C427_1074.
  (S)-3-Methyl-2-oxopentanoic acid + Thiamin diphosphate => 2-Methyl-1-hydroxybutyl-ThPP. (S)-3-Methyl-2-oxopentanoic acid + Thiamin diphosphate <=> 2-Methyl-1-hydroxybutyl-ThPP + CO2 (R07603, EC 1.2.4.4). Catalysed by 2-oxoisovalerate dehydrogenase E1 component subunit alpha: C427_2947; 2-oxoisovalerate dehydrogenase E1 component subunit beta: bkdA2; 2-oxoisovalerate dehydrogenase E1 component: C427_1074.
  Enzyme N6-(lipoyl)lysine + 2-Methyl-1-hydroxybutyl-ThPP => [Dihydrolipoyllysine-residue (2-methylpropanoyl)transferase] S-(2-methylbutanoyl)dihydrolipoyllysine + Thiamin diphosphate. 2-Methyl-1-hydroxybutyl-ThPP + Enzyme N6-(lipoyl)lysine <=> [Dihydrolipoyllysine-residue (2-methylpropanoyl)transferase] S-(2-methylbutanoyl)dihydrolipoyllysine + Thiamin diphosphate (R07604, EC 1.2.4.4). Catalysed by 2-oxoisovalerate dehydrogenase E1 component subunit alpha: C427_2947; 2-oxoisovalerate dehydrogenase E1 component subunit beta: bkdA2; 2-oxoisovalerate dehydrogenase E1 component: C427_1074.
  [Dihydrolipoyllysine-residue (2-methylpropanoyl)transferase] S-(2-methylbutanoyl)dihydrolipoyllysine => (S)-2-Methylbutanoyl-CoA + Enzyme N6-(dihydrolipoyl)lysine. (S)-2-Methylbutanoyl-CoA + Enzyme N6-(dihydrolipoyl)lysine <=> CoA + [Dihydrolipoyllysine-residue (2-methylpropanoyl)transferase] S-(2-methylbutanoyl)dihydrolipoyllysine (R03174, EC 2.3.1.168). Catalysed by 2-oxoisovalerate dehydrogenase E2 component (dihydrolipoyl transacylase): C427_2945.
  (S)-2-Methylbutanoyl-CoA => 2-Methylbut-2-enoyl-CoA. (S)-2-Methylbutanoyl-CoA + Acceptor <=> 2-Methylbut-2-enoyl-CoA + Reduced acceptor (R03172, EC 1.3.8.7). Catalysed by acyl-CoA dehydrogenase: C427_0823, C427_1313, C427_2998, C427_3929.
  2-Methylbut-2-enoyl-CoA => (2S,3S)-3-Hydroxy-2-methylbutanoyl-CoA. (2S,3S)-3-Hydroxy-2-methylbutanoyl-CoA <=> 2-Methylbut-2-enoyl-CoA + H2O (R04204, EC 4.2.1.17). Catalysed by 3-hydroxyacyl-CoA dehydrogenase / enoyl-CoA hydratase / 3-hydroxybutyryl-CoA epimerase: fadJ (C427_1899); 3-hydroxyacyl-CoA dehydrogenase / enoyl-CoA hydratase / 3-hydroxybutyryl-CoA epimerase / enoyl-CoA isomerase: fadB (C427_5358).
  (2S,3S)-3-Hydroxy-2-methylbutanoyl-CoA <=> 2-Methylacetoacetyl-CoA. (2S,3S)-3-Hydroxy-2-methylbutanoyl-CoA + NAD+ <=> 2-Methylacetoacetyl-CoA + NADH + H+ (R04203, EC 1.1.1.35). Catalysed by 3-hydroxyacyl-CoA dehydrogenase / enoyl-CoA hydratase / 3-hydroxybutyryl-CoA epimerase: fadJ; 3-hydroxyacyl-CoA dehydrogenase / enoyl-CoA hydratase / 3-hydroxybutyryl-CoA epimerase / enoyl-CoA isomerase: fadB.
  2-Methylacetoacetyl-CoA => Propanoyl-CoA + Acetyl-CoA. Propanoyl-CoA + Acetyl-CoA <=> CoA + 2-Methylacetoacetyl-CoA (R00927, EC 2.3.1.16). Catalysed by acetyl-CoA acyltransferase: C427_1828, fadI (C427_1898), C427_5359.
  Acetyl-CoA <=> Acetoacetyl-CoA. 2 Acetyl-CoA <=> CoA + Acetoacetyl-CoA (R00238, EC 2.3.1.16, 2.3.1.9). Catalysed by acetyl-CoA C-acetyltransferase: C427_1828, C427_4025; acetyl-CoA acyltransferase: C427_1828, fadI, C427_5359.
  [Dihydrolipoyllysine-residue (2-methylpropanoyl)transferase] S-(2-methylpropanoyl)dihydrolipoyllysine => 2-Methylpropanoyl-CoA + Enzyme N6-(dihydrolipoyl)lysine. 2-Methylpropanoyl-CoA + Enzyme N6-(dihydrolipoyl)lysine <=> CoA + [Dihydrolipoyllysine-residue (2-methylpropanoyl)transferase] S-(2-methylpropanoyl)dihydrolipoyllysine (R02662, EC 2.3.1.168). Catalysed by 2-oxoisovalerate dehydrogenase E2 component (dihydrolipoyl transacylase): C427_2945.
  2-Methylpropanoyl-CoA => 2-Methylprop-2-enoyl-CoA. 2-Methylpropanoyl-CoA + Acceptor <=> 2-Methylprop-2-enoyl-CoA + Reduced acceptor (R02661, EC 1.3.8.7). Catalysed by acyl-CoA dehydrogenase: C427_0823, C427_1313, C427_2998, C427_3929.
  2-Methylprop-2-enoyl-CoA => (S)-3-Hydroxyisobutyryl-CoA. 2-Methylprop-2-enoyl-CoA + H2O <=> (S)-3-Hydroxyisobutyryl-CoA (R04224, EC 4.2.1.17). Catalysed by 3-hydroxyacyl-CoA dehydrogenase / enoyl-CoA hydratase / 3-hydroxybutyryl-CoA epimerase: fadJ; 3-hydroxyacyl-CoA dehydrogenase / enoyl-CoA hydratase / 3-hydroxybutyryl-CoA epimerase / enoyl-CoA isomerase: fadB.
  (S)-3-Hydroxyisobutyrate <=> (S)-Methylmalonate semialdehyde. (S)-3-Hydroxyisobutyrate + NAD+ <=> (S)-Methylmalonate semialdehyde + NADH + H+ (R05066, EC 1.1.1.31). Catalysed by 3-hydroxyisobutyrate dehydrogenase: C427_4624.
  3-Methylcrotonyl-CoA <=> 3-Hydroxyisovaleryl-CoA. 3-Hydroxyisovaleryl-CoA <=> 3-Methylcrotonyl-CoA + H2O (R04137, EC 4.2.1.17). Catalysed by 3-hydroxyacyl-CoA dehydrogenase / enoyl-CoA hydratase / 3-hydroxybutyryl-CoA epimerase: fadJ; 3-hydroxyacyl-CoA dehydrogenase / enoyl-CoA hydratase / 3-hydroxybutyryl-CoA epimerase / enoyl-CoA isomerase: fadB.
  Acetoacetate <=> Acetoacetyl-CoA. Succinyl-CoA + Acetoacetate <=> Succinate + Acetoacetyl-CoA (R00410, EC 2.8.3.5). Catalysed by 3-oxoacid CoA-transferase subunit A: C427_3286; 3-oxoacid CoA-transferase subunit B: C427_3287.
  L-Valine <=> 3-Methyl-2-oxobutanoic acid. L-Valine + 2-Oxoglutarate <=> 3-Methyl-2-oxobutanoic acid + L-Glutamate (R01214, EC 2.6.1.42). Catalysed by branched-chain amino acid aminotransferase: C427_3917.
  L-Valine <=> 3-Methyl-2-oxobutanoic acid. L-Valine + H2O + NAD+ <=> 3-Methyl-2-oxobutanoic acid + Ammonia + NADH + H+ (R01434, EC 1.4.1.9). Catalysed by leucine dehydrogenase: C427_3613.
  2-Methyl-3-oxopropanoate => Propanoyl-CoA. 2-Methyl-3-oxopropanoate + CoA + NAD+ <=> Propanoyl-CoA + CO2 + NADH + H+ (R00922, EC 1.2.1.27). Catalysed by malonate-semialdehyde dehydrogenase (acetylating) / methylmalonate-semialdehyde dehydrogenase: mmsA1 (C427_0838), C427_4627.
  L-Isoleucine <=> (S)-3-Methyl-2-oxopentanoic acid. L-Isoleucine + 2-Oxoglutarate <=> (S)-3-Methyl-2-oxopentanoic acid + L-Glutamate (R02199, EC 2.6.1.42). Catalysed by branched-chain amino acid aminotransferase: C427_3917.

Compounds on the reference map, across all species:
Acetyl-CoA; Thiamin diphosphate; Succinyl-CoA; Propanoyl-CoA; L-Leucine; 3-Methyl-2-oxobutanoic acid; Acetoacetate; L-Valine; 4-Methyl-2-oxopentanoate; Acetoacetyl-CoA; 2-Methyl-3-oxopropanoate; (S)-3-Hydroxy-3-methylglutaryl-CoA; L-Isoleucine; 2-Methylpropanoyl-CoA; (S)-3-Methyl-2-oxopentanoic acid; (S)-Methylmalonyl-CoA; (R)-3-Amino-2-methylpropanoate; (R)-Methylmalonyl-CoA; Methylmalonate; 3-Methylbutanoyl-CoA; 3-Methylcrotonyl-CoA; 3-Methylglutaconyl-CoA; L-3-Aminoisobutanoate; 2-Methylacetoacetyl-CoA; 2-Methylbut-2-enoyl-CoA; 2-Methylprop-2-enoyl-CoA; (2S,3S)-3-Hydroxy-2-methylbutanoyl-CoA; Branched chain fatty acid; 3-Hydroxyisovaleryl-CoA; (S)-3-Hydroxyisobutyryl-CoA; (S)-3-Hydroxyisobutyrate; (S)-Methylmalonate semialdehyde; Enzyme N6-(lipoyl)lysine; Enzyme N6-(dihydrolipoyl)lysine; 3-Methyl-1-hydroxybutyl-ThPP; [Dihydrolipoyllysine-residue (2-methylpropanoyl)transferase] S-(3-methylbutanoyl)dihydrolipoyllysine; 2-Methyl-1-hydroxypropyl-ThPP; [Dihydrolipoyllysine-residue (2-methylpropanoyl)transferase] S-(2-methylpropanoyl)dihydrolipoyllysine; 2-Methyl-1-hydroxybutyl-ThPP; [Dihydrolipoyllysine-residue (2-methylpropanoyl)transferase] S-(2-methylbutanoyl)dihydrolipoyllysine; (S)-2-Methylbutanoyl-CoA; 3-Hydroxyisovalerate

The pathway described above: Valine, leucine and isoleucine degradation - Paraglaciecola psychrophila
KEGG pathway gps00280
Class: Metabolism > Amino acid metabolism

Modules complete in this genome:
  Leucine degradation, leucine => acetoacetate + acetyl-CoA (M00036)

Related pathways:
  Citrate cycle (TCA cycle); Pyrimidine metabolism; Valine, leucine and isoleucine biosynthesis; Propanoate metabolism; Terpenoid backbone biosynthesis
